L-histidine biosynthesis in Pseudoscardovia radai

Class: Amino-acid biosynthesis. Proteins placed by automatic annotation (unreviewed entries).

Sub-pathway: L-histidine from 5-phospho-alpha-D-ribose 1-diphosphate
Step 1 of 9: ATP phosphoribosyltransferase (EC 2.4.2.17). Genes: hisG (PSRA_0058, A0A261F2C3)
  1-(5-phospho-beta-D-ribosyl)-ATP + diphosphate = 5-phospho-alpha-D-ribose 1-diphosphate + ATP [RHEA:18473]
Step 2 of 9: phosphoribosyl-ATP diphosphatase (EC 3.6.1.31). Genes: hisE (PSRA_0059, A0A261F2A6)
  1-(5-phospho-beta-D-ribosyl)-ATP + H2O = 1-(5-phospho-beta-D-ribosyl)-5'-AMP + diphosphate + H(+) [RHEA:22828]
Step 3 of 9: phosphoribosyl-AMP cyclohydrolase (EC 3.5.4.19); phosphoribosyl-ATP diphosphatase (EC 3.6.1.31). Genes: hisI (PSRA_0065, A0A261F2C8)
  1-(5-phospho-beta-D-ribosyl)-5'-AMP + H2O = 1-(5-phospho-beta-D-ribosyl)-5-[(5-phospho-beta-D-ribosylamino)methylideneamino]imidazole-4-carboxamide [RHEA:20049]
  1-(5-phospho-beta-D-ribosyl)-ATP + H2O = 1-(5-phospho-beta-D-ribosyl)-5'-AMP + diphosphate + H(+) [RHEA:22828]
Step 4 of 9: 1-(5-phosphoribosyl)-5-[(5-phosphoribosylamino)methylideneamino]imidazole-4-carboxamide isomerase (EC 5.3.1.16). Genes: hisA (PSRA_0874, A0A261EY62)
  1-(5-phospho-beta-D-ribosyl)-5-[(5-phospho-beta-D-ribosylamino)methylideneamino]imidazole-4-carboxamide = 5-[(5-phospho-1-deoxy-D-ribulos-1-ylimino)methylamino]-1-(5-phospho-beta-D-ribosyl)imidazole-4-carboxamide [RHEA:15469]
Step 5 of 9: imidazole glycerol-phosphate synthase (EC 4.3.2.10). Genes: hisF (PSRA_0066, A0A261F2B1)
  5-[(5-phospho-1-deoxy-D-ribulos-1-ylimino)methylamino]-1-(5-phospho-beta-D-ribosyl)imidazole-4-carboxamide + L-glutamine = D-erythro-1-(imidazol-4-yl)glycerol 3-phosphate + 5-amino-1-(5-phospho-beta-D-ribosyl)imidazole-4-carboxamide + L-glutamate + H(+) [RHEA:24793]
Step 5 of 9: imidazole glycerol-phosphate synthase (EC 4.3.2.10); glutaminase (EC 3.5.1.2). Genes: hisH (PSRA_0875, A0A261EY74)
  5-[(5-phospho-1-deoxy-D-ribulos-1-ylimino)methylamino]-1-(5-phospho-beta-D-ribosyl)imidazole-4-carboxamide + L-glutamine = D-erythro-1-(imidazol-4-yl)glycerol 3-phosphate + 5-amino-1-(5-phospho-beta-D-ribosyl)imidazole-4-carboxamide + L-glutamate + H(+) [RHEA:24793]
  L-glutamine + H2O = L-glutamate + NH4(+) [RHEA:15889]
Step 6 of 9: imidazoleglycerol-phosphate dehydratase (EC 4.2.1.19). Genes: hisB (PSRA_0877, A0A261EY82)
  D-erythro-1-(imidazol-4-yl)glycerol 3-phosphate = 3-(imidazol-4-yl)-2-oxopropyl phosphate + H2O [RHEA:11040]
Step 7 of 9: histidinol-phosphate transaminase (EC 2.6.1.9). Genes: hisC (PSRA_0878, A0A261EY71)
  L-histidinol phosphate + 2-oxoglutarate = 3-(imidazol-4-yl)-2-oxopropyl phosphate + L-glutamate [RHEA:23744]
Step 8 of 9: histidinol-phosphatase (EC 3.1.3.15). Genes: PSRA_1506 (A0A261EV00)
  L-histidinol phosphate + H2O = L-histidinol + phosphate [RHEA:14465]
Step 9 of 9: histidinol dehydrogenase (EC 1.1.1.23). Genes: hisD (PSRA_0879, A0A261EY56)
  L-histidinol + 2 NAD(+) + H2O = L-histidine + 2 NADH + 3 H(+) [RHEA:20641]
